One subsystem of EMBL GEMs Streptococcus ictaluri 707 05, a genome-scale metabolic model of Streptococcus ictaluri 707 05: 11 reactions and 4 genes.
The model file names no subsystems; reactions are grouped by the subsystem or pathway that their identifiers have in BiGG, VMH, KEGG or MetaCyc, so a group may be only a fragment of its pathway.

- H2O + 3'-AMP -> Adenosine + Phosphate in the cytosol. 3  nucleotidase  3  AMP (EC 3.1.3.6), encoded by WP_008087304.1.
- H2O + 3'-UMP -> Phosphate + Uridine in the cytosol. 3  nucleotidase  3  UMP (EC 3.1.3.6), encoded by WP_008087304.1.
- H2O + 3'-cmp -> Cytidine + Phosphate in the cytosol. 3  nucleotidase  3  cMP (EC 3.1.3.6), encoded by WP_008087304.1.
- H2O + 3'-GMP -> Guanosine + Phosphate in the cytosol. 3  nucleotidase  guanosine 3  phosphate (EC 3.1.3.6), encoded by WP_008087304.1.
- ATP + Deoxycytidine -> ADP + DCMP + H+ in the cytosol. Deoxycytidine kinase (EC 2.7.1.145, 2.7.1.213, 2.7.1.74), encoded by WP_008090037.1.
- GTP + NAD+ -> GDP + H+ + NADP+ in the cytosol. NAD kinase  GTP (EC 2.7.1.23), encoded by WP_008089052.1.
- DATP + NAD+ -> DADP + H+ + NADP+ in the cytosol. NAD kinase  dATP (EC 2.7.1.23), encoded by WP_008089052.1.
- DGTP + NAD+ -> DGDP + H+ + NADP+ in the cytosol. NAD kinase  dGTP (EC 2.7.1.23), encoded by WP_008089052.1.
- DCTP + NAD+ -> DCDP + H+ + NADP+ in the cytosol. NAD kinase  dCTP (EC 2.7.1.23), encoded by WP_008089052.1.
- DTTP + NAD+ -> DTDP + H+ + NADP+ in the cytosol. NAD kinase  dTTP (EC 2.7.1.23), encoded by WP_008089052.1.
- ATP + 2-(Formamido)-N1-(5-phospho-D-ribosyl)acetamidine -> ADP + 5-amino-1-(5-phospho-D-ribosyl)imidazole + H+ + Phosphate in the cytosol. Phosphoribosylaminoimidazole synthetase (EC 6.3.3.1), encoded by WP_008089979.1.

Subsystem: Nucleotides and nucleic acids